EMBL GEMs Thermophagus xiamenensis HS1: Folate Metabolism
Organism: Thermophagus xiamenensis HS1
12 reactions and 9 genes.
The model file names no subsystems; reactions are grouped by the subsystem or pathway that their identifiers have in BiGG, VMH, KEGG or MetaCyc, so a group may be only a fragment of its pathway.

reaction | equation | compartment | EC | gene rule | PMID
Alkaline phosphatase  Dihydroneopterin | 2-Amino-4-hydroxy-6-(erythro-1,2,3-trihydroxypropyl)dihydropteridine triphosphate + 3 H2O -> Dihydroneopterin + 2 H+ + 3 Phosphate | cytosol | 3.1.3.1 | WP_029626735.1 | -
Glycolaldehyde dehydrogenase | Glycolaldehyde + H2O + NAD+ -> Glycolate + 2 H+ + NADH | cytosol | 1.2.1.21 | - | -
2-amino-4-hydroxy-6-hydroxymethyldihydropteridine diphosphokinase | ATP + 2 Amino 4 hydroxy 6 hydroxymethyl 7 8 dihydropteridine -> AMP + H+ + 2 Amino 4 hydroxy 6 hydroxymethyl 7 8 dihydropteridine diphosphate | cytosol | - | WP_010526719.1 or WP_010528087.1 | -
Dihydropteroate synthase | 4-Aminobenzoate + 2 Amino 4 hydroxy 6 hydroxymethyl 7 8 dihydropteridine diphosphate -> Dihydropteroate + Diphosphate | cytosol | 2.5.1.15 | WP_010526130.1 | -
Methylenetetrahydrofolate dehydrogenase (NADP) | 5,10-Methylenetetrahydrofolate + NADP+ <-> 5,10-Methenyltetrahydrofolate + NADPH | cytosol | 1.5.1.5 | WP_010527815.1 | -
Methenyltetrahydrofolate cyclohydrolase | H2O + 5,10-Methenyltetrahydrofolate <-> 10-Formyltetrahydrofolate + H+ | cytosol | 3.5.4.9 | WP_010527815.1 | -
Formyltetrahydrofolate deformylase | 10-Formyltetrahydrofolate + H2O -> Formate + H+ + 5,6,7,8-Tetrahydrofolate | cytosol | 3.5.1.10 | WP_010527317.1 | -
Tetrahydrofolate aminomethyltransferase | H2O + 5,10-Methenyltetrahydrofolate -> 5-Formyltetrahydrofolate + H+ | cytosol | 2.1.2.10 | WP_010527895.1 | -
Aminomethyltransferase | 5-Formyltetrahydrofolate + H+ -> H2O + 5,10-Methenyltetrahydrofolate | cytosol | 2.1.2.10 | - | -
5,10-methylenetetrahydrofolate reductase (NADH) | 2 H+ + 5,10-Methylenetetrahydrofolate + NADH -> 5-Methyltetrahydrofolate + NAD+ | cytosol | 1.5.1.20 | WP_010526957.1 | -
Dihydrofolate reductase | 7,8-Dihydrofolate + NADP+ <-> NADPH + Folate | cytosol | - | WP_010527586.1 | -
Folate reductase | NADPH + Folate -> 7,8-Dihydrofolate + NADP+ | cytosol | 1.5.1.3 | WP_010527586.1 | -